Organism: Ruania alkalisoli. Proteins placed by automatic annotation (unreviewed entries).

Member: 3-hydroxyacyl-CoA dehydrogenase (EC 1.1.1.35). Genes: IM660_10170 (A0A7M1SR92)
  a (3S)-3-hydroxyacyl-CoA + NAD(+) = a 3-oxoacyl-CoA + NADH + H(+) [RHEA:22432]

Pathway: fatty acid beta-oxidation (lipid metabolism) in Ruania alkalisoli.
